MapMan bin: Coenzyme metabolism > iron-sulfur cluster assembly machinery > plastidial SUF system > transfer phase > assembly factor (COG0354p/IBA57.2)
Species: Physcomitrium patens
Database: MapMan bin assignment (MapMan store resource 542)
Identifier: 7.11.1.2.4
Parent bin: Coenzyme metabolism > iron-sulfur cluster assembly machinery > plastidial SUF system > transfer phase

Genes assigned to this bin (1):
- pp3c9_20800v3.1
